Arginine and proline metabolism in Mycoplasma yeatsii GM274B
Subsystem of EMBL GEMs Mycoplasma yeatsii GM274B, a genome-scale metabolic model of Mycoplasma yeatsii GM274B. It holds 7 reactions and 3 genes.
The model file names no subsystems; reactions are grouped by the subsystem or pathway that their identifiers have in BiGG, VMH, KEGG or MetaCyc, so a group may be only a fragment of its pathway.

- H2O + L-Prolinylglycine => Glycine + L-Proline in the cytosol. Aminopeptidase (pro-gly), encoded by WP_042733105.1.
- Carbamoyl phosphate + Ornithine <=> L-Citrulline + H+ + Phosphate in the cytosol. Ornithine carbamoyltransferase (EC 2.1.3.3), encoded by WP_004429425.1.
- 2-Oxoglutarate + Ornithine => L-Glutamate + L-Glutamate 5-semialdehyde in the cytosol. Ornithine transaminase (EC 2.6.1.13), no gene assigned.
- L-Glutamate 5-semialdehyde => 1-Pyrroline-5-carboxylate + H+ + H2O in the cytosol. L-glutamate 5-semialdehyde dehydratase (spontaneous), spontaneous (no gene).
- 1-Pyrroline-5-carboxylate + 2 H2O + NAD+ => L-Glutamate + H+ + NADH in the cytosol. 1-pyrroline-5-carboxylate dehydrogenase (EC 1.5.1.12), encoded by WP_042733180.1.
- H2O + NAD+ + Succinic semialdehyde => 2 H+ + NADH + Succinate in the cytosol. Succinate-semialdehyde dehydrogenase (NAD) (EC 1.2.1.24), encoded by WP_042733180.1.
- H2O + NADP+ + Succinic semialdehyde => 2 H+ + NADPH + Succinate in the cytosol. Succinate-semialdehyde dehydrogenase (NADP) (EC 1.2.1.79), encoded by WP_042733180.1.